Organism: Arenicella xantha. Proteins placed by automatic annotation (unreviewed entries).

Sub-pathway: alpha-ribazole from 5,6-dimethylbenzimidazole
Step 1 of 2: nicotinate-nucleotide--dimethylbenzimidazole phosphoribosyltransferase (EC 2.4.2.21). Genes: cobT (DFR28_10682, A0A395JIL1)
  5,6-dimethylbenzimidazole + nicotinate beta-D-ribonucleotide = alpha-ribazole 5'-phosphate + nicotinate + H(+) [RHEA:11196]

Pathway: alpha-ribazole biosynthesis (nucleoside biosynthesis) in Arenicella xantha.
